Organism: Homo sapiens

Components:
1. WDR47 (WD repeat-containing protein 47, UniProt O94967)
2. SYS1 (Protein SYS1 homolog, UniProt Q8N2H4)
3. FAIM (Fas apoptotic inhibitory molecule 1, UniProt Q9NVQ4)

hu.MAP: huMAP3_15107.1
Evidence: machine learning method evidence used in automatic assertion (ECO:0008004)

Complex: Predicted complex FAIM-SYS1-WDR47
Complex Portal accession: CPX-23545